Poxalicum (Penicillium-GEMs): stipitatate biosynthesis
Organism: Penicillium oxalicum
3 reactions and 3 genes.
The model file names no subsystems; reactions are grouped by the subsystem or pathway that their identifiers have in BiGG, VMH, KEGG or MetaCyc, so a group may be only a fragment of its pathway.

- H+ (PROTON_CCO-CYTOSOL) + NAD(P)H + 3-methylorcinaldehyde + oxygen (OXYGEN-MOLECULE_CCO-CYTOSOL) → NAD(P)+ + H2O + (2R,6Z)-2-hydroxy-6-(hydroxymethylidene)-2,5-dimethylcyclohex-4-ene-1,3-dione. no name ENZRXN-23994, encoded by 4586.
- (2R,6Z)-2-hydroxy-6-(hydroxymethylidene)-2,5-dimethylcyclohex-4-ene-1,3-dione + oxygen (OXYGEN-MOLECULE_CCO-CYTOSOL) + 2-oxoglutarate → stipitaldehyde + H2O + succinate (SUC_CCO-CYTOSOL) + CO2. no name ENZRXN-23995, encoded by 7320.
- H+ (PROTON_CCO-CYTOSOL) + stipitaldehyde + NADPH + oxygen (OXYGEN-MOLECULE_CCO-CYTOSOL) → H2O + NADP+ + 1,6,8-trihydroxy-1H,3H-cyclohepta[c]furan-5-one. no name ENZRXN-23996, encoded by 9709.